Pathway: Ras signaling pathway - Pongo pygmaeus (Bornean orangutan)
KEGG pathway ppyg04014
Organism: Pongo pygmaeus (Bornean orangutan) (Eukaryotes > Animals > Mammals > Primates)
Derived from the reference map by orthology, which does not show that the pathway is active here.
Class: Environmental Information Processing > Signal transduction

[Interactions and regulation (reference wiring, genes placed by orthology)]
* GDP binds HRAS group (HRAS, KRAS, NRAS, MRAS, RRAS, RRAS2, 129041705 [RRAS2]).
* NF1 activates HRAS group.
* HRAS group activates RASSF1, RASSF5, TIAM1, PIK3CD group (PIK3CD, PIK3CB, PIK3CA, PIK3R2, PIK3R1, PIK3R3), AFDN, RAF1, RGL4/RALGDS, RGL1, RGL2, PLCE1, RIN1 and RALBP1.
* HRAS group inhibits BRAP and RAPGEF5.
* RASSF5 activates STK4.
* RASSF1 activates STK4 and TIAM1.
* RASSF1 binds RASSF5.
* STK4 binds STK4.
* TIAM1 activates RAC1 group (RAC1, RAC2, RAC3, 129024652 [RAC1]).
* RAC1 group activates PAK1 group (PAK1, PAK2, PAK3, PAK4, PAK5, PAK6) and RHOA.
* PIK3CD group activates RAC1 group.
* PIK3CD group activates Phosphatidylinositol-3,4,5-trisphosphate.
* Phosphatidylinositol-3,4,5-trisphosphate activates TIAM1 and AKT1/AKT2/AKT3.
* AKT1/AKT2/AKT3 activates IKBKG/CHUK/IKBKB.
* AKT1/AKT2/AKT3 inhibits BAD and RALGAPA1/RALGAPA2/RALGAPB by phosphorylation.
* AKT1/AKT2/AKT3 inhibits FOXO4.
* BAD inhibits BCL2L1.
* IKBKG/CHUK/IKBKB activates NFKB1/RELA.
* RALGAPA1/RALGAPA2/RALGAPB inhibits RALA/RALB.
* RALA/RALB activates MAPK10/MAPK9/MAPK8, EXOC2, PLD2/PLD1 and RALBP1.
* EXOC2 activates TBK1.
* TBK1 activates REL.
* RALBP1 activates CDC42 and RAC1 group.
* CDC42 activates MAPK10/MAPK9/MAPK8.
* FOXO4 activates FASLG.
* RGL2 activates RALA/RALB.
* RGL1 activates RALA/RALB.
* RGL4/RALGDS activates RALA/RALB.
* RAF1 activates MAP2K1/MAP2K2 by phosphorylation.
* MAP2K1/MAP2K2 activates MAPK3/MAPK1 by phosphorylation.
* MAPK3/MAPK1 activates PLA1A group (PLA1A, PLA2G12B, PLA2G1B, PLA2G10, PLA2G2A, PLA2G2E, PLA2G3, PLA2G12A, PLA2G2F, PLA2G2C, PLA2G2D, PLA2G5, PLA2G4A, PLA2G4E, PLA2G4D, PLA2G4F, PLA2G4C, PLA2G6, PLAAT2, PLAAT3, 129011945 [PLA2G], 129027195 [PLA2G]), ELK1 and ETS1/ETS2.
* RAPGEF5 activates RAP1A/RAP1B.
* BRAP inhibits KSR1/KSR2.
* PLCE1 activates Diacylglycerol and D-myo-Inositol 1,4,5-trisphosphate.
* Diacylglycerol activates PRKCA/PRKCB/PRKCG.
* RALBP1 activates ARF6.
* ARF6 activates RAC1/129024652 [RAC1].
* RIN1 activates ABL1/ABL2 and RAB5A group (RAB5A, RAB5B, RAB5C, 129040898 [RAB5A]).
* RASA1 group (RASA1, RASA2, RASA3, SYNGAP1, RASAL1, RASAL2, RASAL3, 129015281 [RASA3], 129016291 [RASA3], 129041178 [RASA4]) activates HRAS group.
* EGF group (EGF, TGFA, FGF1, FGF2, FGF8, FGF3, FGF4, FGF6, FGF9, FGF7, FGF16, FGF22, FGF5, FGF18, FGF10, FGF17, FGF20, FGF19, FGF21, FGF23, NGF, BDNF, NTF3, NTF4, INS, IGF1, IGF2, PDGFA, PDGFB, PDGFD, PDGFC, CSF1, KITLG, FLT3LG, VEGFA, VEGFB, PGF, VEGFD, VEGFC, HGF, ANGPT1, ANGPT2, ANGPT4, EFNA1, EFNA3, EFNA4, EFNA2, EFNA5) activates EGFR group (EGFR, FGFR1, FGFR2, FGFR3, FGFR4, NGFR, NTRK1, NTRK2, INSR, IGF1R, PDGFRA, PDGFRB, CSF1R, KIT, FLT3, FLT1, FLT4, KDR, MET, TEK, EPHA2, 129044937 [INSR]).
* EGFR group activates SHC1 group (SHC1, SHC2, SHC3, SHC4).
* SHC1 group binds GRB2.
* GRB2 binds GAB1/GAB2 and PTPN11/129033816 [PTPN11].
* GRB2 activates SOS2/SOS1.
* SOS2/SOS1 activates HRAS group.
* 129040062 [TRBV] group (129040062 [TRBV], 129041607 [TRBV], 129041621 [TRBV], 129041626 [TRBV]) activates ZAP70.
* ZAP70 activates LAT.
* LAT activates PLCG1/PLCG2.
* PLCG1/PLCG2 activates Diacylglycerol.
* Diacylglycerol indirectly activates RASGRP1 group (RASGRP1, RASGRP2, RASGRP3, RASGRP4).
* RASGRP1 group activates HRAS group.
* HTR7 activates GNB1 group (GNB1, GNB2, GNB5, GNG3, GNG4, GNG5B, GNG5, GNG7, GNG8, GNG10, GNG11, GNG12, GNG13, GNGT1, GNGT2, 129008246 [GNG5], 129011312 [GNG5]).
* HTR7 indirectly activates 3',5'-Cyclic AMP and Calcium cation.
* 3',5'-Cyclic AMP activates PRKACA/PRKACB/PRKACG.
* PRKACA/PRKACB/PRKACG activates RASGRF1/RASGRF2 by phosphorylation.
* RASGRF1/RASGRF2 activates HRAS group.
* GNB1 group activates RASGRF1/RASGRF2.
* Calcium cation activates CALML6 group (CALML6, CALM1, CALML4, CALM3, CALM2, CALML5, CALML3, 129012457 [CALM], 129012627 [CALM], 129042418 [CALM]).
* CALML6 group activates RASGRF1/RASGRF2.
* GTP binds HRAS group.
* SHOC2/129016907 [SHOC2] binds HRAS group and RAF1.
* SOS2/SOS1 activates HRAS/KRAS/NRAS and MRAS.
* MRAS activates RASSF5, PIK3CD group, AFDN and RAPGEF5.
* HRAS/KRAS/NRAS activates RASSF5, TIAM1, PIK3CD group, AFDN, RAF1, BRAP, RGL4/RALGDS, PLCE1 and RIN1.
* RASGRP1 group activates HRAS/KRAS/NRAS.
* RASGRF1 activates HRAS/KRAS/NRAS, MRAS and RRAS.
* RRAS activates RASSF5, PIK3CD group, RAF1, RGL4/RALGDS, PLCE1 and RALBP1.

[Genes]
* PIK3CD (129008277): (RefSeq) phosphatidylinositol 4,5-bisphosphate 3-kinase catalytic subunit delta isoform isoform X1 [K00922; EC 2.7.1.153]
* PIK3CB (129033450): (RefSeq) phosphatidylinositol 4,5-bisphosphate 3-kinase catalytic subunit beta isoform isoform X1 [K00922; EC 2.7.1.153]
* PIK3CA (129034089): (RefSeq) phosphatidylinositol 4,5-bisphosphate 3-kinase catalytic subunit alpha isoform [K00922; EC 2.7.1.153]
* PLA2G12B (129006173): (RefSeq) group XIIB secretory phospholipase A2-like protein isoform X1 [K01047; EC 3.1.1.4]
* PLA2G1B (129010071): (RefSeq) phospholipase A2 [K01047; EC 3.1.1.4]
* 129011945: group 10 secretory phospholipase A2-like [K01047; EC 3.1.1.4]
* PLA2G10 (129015708): (RefSeq) group 10 secretory phospholipase A2 [K01047; EC 3.1.1.4]
* PLA2G2A (129016077): (RefSeq) phospholipase A2, membrane associated [K01047; EC 3.1.1.4]
* PLA2G2E (129016373): (RefSeq) group IIE secretory phospholipase A2 [K01047; EC 3.1.1.4]
* PLA2G3 (129023547): (RefSeq) group 3 secretory phospholipase A2 [K01047; EC 3.1.1.4]
* 129027195: group 10 secretory phospholipase A2-like [K01047; EC 3.1.1.4]
* PLA2G12A (129035752): (RefSeq) group XIIA secretory phospholipase A2 [K01047; EC 3.1.1.4]
* PLA2G2F (129044956): (RefSeq) group IIF secretory phospholipase A2 isoform X1 [K01047; EC 3.1.1.4]
* PLA2G2C (129044964): (RefSeq) putative inactive group IIC secretory phospholipase A2 [K01047; EC 3.1.1.4]
* PLA2G2D (129044978): (RefSeq) group IID secretory phospholipase A2 [K01047; EC 3.1.1.4]
* PLA2G5 (129044989): (RefSeq) phospholipase A2 group V [K01047; EC 3.1.1.4]
* PLD2 (129018123): (RefSeq) phospholipase D2 isoform X1 [K01115; EC 3.1.4.4]
* PLD1 (129033253): (RefSeq) phospholipase D1 isoform X1 [K01115; EC 3.1.4.4]
* PLCG1 (129021640): (RefSeq) 1-phosphatidylinositol 4,5-bisphosphate phosphodiesterase gamma-1 isoform X1 [K01116; EC 3.1.4.11]
* BAD (129008804): Bcl-2-antagonist of cell death [K02158]
* CALML6 (129010332): (RefSeq) calmodulin-like protein 6 isoform X1 [K02183]
* 129012457: calmodulin-1-like [K02183]
* CALM1 (129012537): (RefSeq) calmodulin-1 [K02183]
* 129012627: calmodulin-A-like [K02183]
* CALML4 (129014128): (RefSeq) LOW QUALITY PROTEIN: calmodulin-like protein 4 [K02183]
* CALM3 (129021173): (RefSeq) calmodulin-3 isoform X1 [K02183]
* CALM2 (129025203): (RefSeq) calmodulin-2 isoform X1 [K02183]
* 129042418: calmodulin-alpha-like [K02183]
* CALML5 (129045193): (RefSeq) calmodulin-like protein 5 [K02183]
* CALML3 (129045194): (RefSeq) calmodulin-like protein 3 [K02183]
* NFKB1 (129034831): nuclear factor NF-kappa-B p105 subunit [K02580]
* NGF (129038909): (RefSeq) beta-nerve growth factor [K02582]
* NGFR (129017688): tumor necrosis factor receptor superfamily member 16 [K02583]
* PIK3R2 (129020276): phosphoinositide-3-kinase regulatory subunit alpha/beta/delta [K02649]
* PIK3R1 (129036613): phosphoinositide-3-kinase regulatory subunit alpha/beta/delta [K02649]
* PIK3R3 (129037454): phosphoinositide-3-kinase regulatory subunit alpha/beta/delta [K02649]
* PRKCA (129018207): (RefSeq) protein kinase C alpha type isoform X1 [K02677; EC 2.7.11.13]
* ETS1 (129007627): C-ets-1 [K02678]
* HRAS (129007179): GTPase HRas [K02833]
* SOS2 (129012193): son of sevenless [K03099]
* SOS1 (129030297): son of sevenless [K03099]
* NTRK1 (129006198): (RefSeq) high affinity nerve growth factor receptor isoform X1 [K03176; EC 2.7.10.1]
* HTR7 (129006334): 5-hydroxytryptamine receptor 7 [K04163]
* PRKACA (129019356): (RefSeq) cAMP-dependent protein kinase catalytic subunit alpha isoform X1 [K04345; EC 2.7.11.11]
* PRKACB (129034992): (RefSeq) cAMP-dependent protein kinase catalytic subunit beta isoform X1 [K04345; EC 2.7.11.11]
* PRKACG (129044040): (RefSeq) cAMP-dependent protein kinase catalytic subunit gamma [K04345; EC 2.7.11.11]
* GNG12 (129034026): guanine nucleotide-binding protein G(I)/G(S)/G(O) subunit gamma-12 [K04347]
* RASGRF1 (129014313): Ras-specific guanine nucleotide-releasing factor 1 [K04349]
* RASGRP1 (129013920): RAS guanyl-releasing protein 1 [K04350]
* RASA1 (129037541): Ras GTPase-activating protein 1 [K04352]
* RAP1A (129021306): Ras-related protein Rap-1A [K04353]
* BDNF (129008056): (RefSeq) brain-derived neurotrophic factor isoform X1 [K04355]
* NTF3 (129010017): (RefSeq) neurotrophin-3 isoform X1 [K04356]
* EGF (129035589): (RefSeq) pro-epidermal growth factor isoform X1 [K04357]
* FGF8 (129006339): (RefSeq) fibroblast growth factor 8 isoform X1 [K04358]
* FGF3 (129008458): (RefSeq) fibroblast growth factor 3 [K04358]
* FGF4 (129008459): (RefSeq) fibroblast growth factor 4 [K04358]
* FGF6 (129009967): (RefSeq) fibroblast growth factor 6 [K04358]
* FGF9 (129011843): (RefSeq) fibroblast growth factor 9 [K04358]
* FGF7 (129014150): (RefSeq) fibroblast growth factor 7 [K04358]
* FGF16 (129025019): (RefSeq) fibroblast growth factor 16 [K04358]
* FGF22 (129026094): (RefSeq) fibroblast growth factor 22 isoform X1 [K04358]
* FGF5 (129035134): (RefSeq) fibroblast growth factor 5 isoform X1 [K04358]
* FGF18 (129036948): (RefSeq) fibroblast growth factor 18 [K04358]
* FGF10 (129037469): (RefSeq) fibroblast growth factor 10 [K04358]
* FGF17 (129042277): (RefSeq) fibroblast growth factor 17 isoform X1 [K04358]
* FGF20 (129042828): (RefSeq) fibroblast growth factor 20 [K04358]
* PDGFA (129040960): (RefSeq) platelet-derived growth factor subunit A isoform X1 [K04359]
* NTRK2 (129043921): (RefSeq) BDNF/NT-3 growth factors receptor isoform X1 [K04360; EC 2.7.10.1]
* EGFR (129040324): (RefSeq) epidermal growth factor receptor isoform X1 [K04361; EC 2.7.10.1]
* FGFR1 (129042504): (RefSeq) fibroblast growth factor receptor 1 isoform X1 [K04362; EC 2.7.10.1]
* PDGFRA (129035620): (RefSeq) platelet-derived growth factor receptor alpha isoform X3 [K04363; EC 2.7.10.1]
* GRB2 (129016725): growth factor receptor-bound protein 2 [K04364]
* RAF1 (129032695): (RefSeq) RAF proto-oncogene serine/threonine-protein kinase isoform X1 [K04366; EC 2.7.11.1]
* MAP2K1 (129014430): (RefSeq) dual specificity mitogen-activated protein kinase kinase 1 [K04368; EC 2.7.12.2]
* MAP2K2 (129020439): (RefSeq) dual specificity mitogen-activated protein kinase kinase 2 [K04369; EC 2.7.12.2]
* MAPK3 (129015849): (RefSeq) mitogen-activated protein kinase 3 [K04371; EC 2.7.11.24]
* MAPK1 (129022833): (RefSeq) mitogen-activated protein kinase 1 [K04371; EC 2.7.11.24]
* ELK1 (129024519): ETS domain-containing protein Elk-1 [K04375]
* FASLG (129012290): (RefSeq) tumor necrosis factor ligand superfamily member 6 isoform X1 [K04389]
* 129024652: Ras-related C3 botulinum toxin substrate 1 [K04392]
* RAC1 (129041044): Ras-related C3 botulinum toxin substrate 1 [K04392]
* CDC42 (129044198): cell division control protein 42 [K04393]
* PAK1 (129007242): (RefSeq) serine/threonine-protein kinase PAK 1 [K04409; EC 2.7.11.1]
* PAK2 (129032736): (RefSeq) serine/threonine-protein kinase PAK 2 [K04410; EC 2.7.11.1]
* STK4 (129021430): serine/threonine kinase 4 [K04411]
* MAPK10 (129035125): (RefSeq) mitogen-activated protein kinase 10 isoform X1 [K04440; EC 2.7.11.24]
* MAPK9 (129036749): (RefSeq) mitogen-activated protein kinase 9 isoform X1 [K04440; EC 2.7.11.24]
* MAPK8 (129045142): (RefSeq) mitogen-activated protein kinase 8 isoform X1 [K04440; EC 2.7.11.24]
* AKT1 (129012311): (RefSeq) RAC-alpha serine/threonine-protein kinase isoform X1 [K04456; EC 2.7.11.1]
* AKT2 (129019700): (RefSeq) RAC-beta serine/threonine-protein kinase isoform X1 [K04456; EC 2.7.11.1]
* AKT3 (129043915): (RefSeq) RAC-gamma serine/threonine-protein kinase isoform X1 [K04456; EC 2.7.11.1]
* CHUK (129006790): (RefSeq) inhibitor of nuclear factor kappa-B kinase subunit alpha isoform X1 [K04467; EC 2.7.11.10]
* RHOA (129033357): Ras homolog gene family, member A [K04513]
* INS (129007934): (RefSeq) insulin [K04526]
* INSR (129020822): (RefSeq) insulin receptor isoform X1 [K04527; EC 2.7.10.1]
* 129044937: LOW QUALITY PROTEIN: insulin receptor-like [K04527; EC 2.7.10.1]
* GNB1 (129010336): guanine nucleotide-binding protein G(I)/G(S)/G(T) subunit beta-1 [K04536]
* GNB2 (129041120): guanine nucleotide-binding protein G(I)/G(S)/G(T) subunit beta-2 [K04537]
* GNB5 (129013946): guanine nucleotide-binding protein subunit beta-5 [K04539]
* GNG3 (129008134): guanine nucleotide-binding protein G(I)/G(S)/G(O) subunit gamma-3 [K04540]
* GNG4 (129016032): guanine nucleotide-binding protein G(I)/G(S)/G(O) subunit gamma-4 [K04541]
* 129008246: guanine nucleotide-binding protein G(I)/G(S)/G(O) subunit gamma-5 [K04542]
* 129011312: guanine nucleotide-binding protein G(I)/G(S)/G(O) subunit gamma-5 [K04542]
* GNG5B (129025374): guanine nucleotide-binding protein G(I)/G(S)/G(O) subunit gamma-5 [K04542]
* GNG5 (129031809): guanine nucleotide-binding protein G(I)/G(S)/G(O) subunit gamma-5 [K04542]
* GNG7 (129020731): guanine nucleotide-binding protein G(I)/G(S)/G(O) subunit gamma-7 [K04543]
* GNG8 (129021175): guanine nucleotide-binding protein G(I)/G(S)/G(O) subunit gamma-8 [K04544]
* GNG10 (129043674): guanine nucleotide-binding protein G(I)/G(S)/G(O) subunit gamma-10 [K04545]
* GNG11 (129041352): guanine nucleotide-binding protein G(I)/G(S)/G(O) subunit gamma-11 [K04546]
* GNG13 (129016211): guanine nucleotide-binding protein G(I)/G(S)/G(O) subunit gamma-13 [K04547]
* GNGT1 (129041406): guanine nucleotide-binding protein G(T) subunit gamma-T1 [K04548]
* GNGT2 (129018370): guanine nucleotide-binding protein G(I)/G(S)/G(O) subunit gamma-T2 [K04549]
* BCL2L1 (129021472): (RefSeq) bcl-2-like protein 1 [K04570]
* RELA (129008417): transcription factor p65 [K04735]
* IGF1R (129013948): (RefSeq) insulin-like growth factor 1 receptor isoform X1 [K05087; EC 2.7.10.1]
* PDGFRB (129036804): (RefSeq) platelet-derived growth factor receptor beta isoform X1 [K05089; EC 2.7.10.1]
* CSF1R (129036499): (RefSeq) macrophage colony-stimulating factor 1 receptor [K05090; EC 2.7.10.1]
* KIT (129035431): (RefSeq) mast/stem cell growth factor receptor Kit isoform X1 [K05091; EC 2.7.10.1]
* FLT3 (129011489): (RefSeq) receptor-type tyrosine-protein kinase FLT3 isoform X1 [K05092; EC 2.7.10.1]
* FGFR2 (129006371): (RefSeq) fibroblast growth factor receptor 2 isoform X3 [K05093; EC 2.7.10.1]
* FGFR3 (129035231): (RefSeq) fibroblast growth factor receptor 3 isoform X1 [K05094; EC 2.7.10.1]
* FGFR4 (129037451): (RefSeq) fibroblast growth factor receptor 4 [K05095; EC 2.7.10.1]
* FLT1 (129011493): (RefSeq) vascular endothelial growth factor receptor 1 isoform X1 [K05096; EC 2.7.10.1]
* FLT4 (129036063): (RefSeq) vascular endothelial growth factor receptor 3 isoform X1 [K05097; EC 2.7.10.1]
* KDR (129035436): (RefSeq) vascular endothelial growth factor receptor 2 [K05098; EC 2.7.10.1]
* MET (129040721): (RefSeq) hepatocyte growth factor receptor isoform X1 [K05099; EC 2.7.10.1]
* EPHA2 (129006699): (RefSeq) ephrin type-A receptor 2 isoform X2 [K05103; EC 2.7.10.1]
* TEK (129044353): (RefSeq) angiopoietin-1 receptor isoform X1 [K05121; EC 2.7.10.1]
* GRIN1 (129044054): glutamate receptor ionotropic, NMDA 1 isoform X1 [K05208]
* GRIN2A (129015235): glutamate receptor ionotropic, NMDA 2A isoform X1 [K05209]
* GRIN2B (129010410): glutamate receptor ionotropic, NMDA 2B isoform X1 [K05210]
* TBK1 (129009420): (RefSeq) serine/threonine-protein kinase TBK1 [K05410; EC 2.7.11.10]
* VEGFA (129038445): (RefSeq) vascular endothelial growth factor A, long form isoform X1 [K05448]
* VEGFD (129025004): (RefSeq) vascular endothelial growth factor D isoform X1 [K05449]
* VEGFC (129035612): (RefSeq) vascular endothelial growth factor C [K05449]
* PDGFD (129007154): (RefSeq) platelet-derived growth factor D isoform X1 [K05450]
* PDGFC (129035343): (RefSeq) platelet-derived growth factor C isoform X1 [K05450]
* CSF1 (129007374): (RefSeq) macrophage colony-stimulating factor 1 [K05453]
* FLT3LG (129020890): (RefSeq) fms-related tyrosine kinase 3 ligand isoform X7 [K05454]
* IGF1 (129010938): (RefSeq) insulin-like growth factor I isoform X1 [K05459]
* HGF (129041077): (RefSeq) hepatocyte growth factor isoform X1 [K05460]
* KITLG (129010439): (RefSeq) kit ligand isoform X1 [K05461]
* EFNA1 (129018242): (RefSeq) ephrin-A1 isoform X1 [K05462]
* EFNA3 (129018375): (RefSeq) ephrin-A3 isoform X1 [K05462]
* EFNA4 (129018382): (RefSeq) ephrin-A4 isoform X1 [K05462]
* EFNA2 (129020677): (RefSeq) ephrin-A2 isoform X2 [K05462]
* EFNA5 (129037545): (RefSeq) ephrin-A5 isoform X1 [K05462]
* ANGPT1 (129042927): (RefSeq) angiopoietin-1 isoform X1 [K05465]
* ANGPT2 (129043233): (RefSeq) angiopoietin-2 isoform X1 [K05466]
* ANGPT4 (129021786): (RefSeq) angiopoietin-4 isoform X1 [K05467]
* AFDN (129037959): afadin [K05702]
* TIAM1 (129022373): T-lymphoma invasion and metastasis-inducing protein 1 [K05731]
* PAK3 (129025378): (RefSeq) serine/threonine-protein kinase PAK 3 isoform X1 [K05733; EC 2.7.11.1]
* PAK4 (129019645): (RefSeq) serine/threonine-protein kinase PAK 4 isoform X1 [K05734; EC 2.7.11.1]
* PAK6 (129013937): (RefSeq) serine/threonine-protein kinase PAK 6 [K05735; EC 2.7.11.1]
* PAK5 (129022031): (RefSeq) serine/threonine-protein kinase PAK 5 [K05736; EC 2.7.11.1]
* PLCG2 (129015232): (RefSeq) 1-phosphatidylinositol 4,5-bisphosphate phosphodiesterase gamma-2 isoform X1 [K05859; EC 3.1.4.11]
* PLCE1 (129044931): (RefSeq) 1-phosphatidylinositol 4,5-bisphosphate phosphodiesterase epsilon-1 isoform X4 [K05860; EC 3.1.4.11]
* SHC1 (129018416): SHC-transforming protein 1 [K06279]
* ABL1 (129043627): (RefSeq) tyrosine-protein kinase ABL1 isoform X1 [K06619; EC 2.7.10.2]
* IKBKB (129043119): (RefSeq) inhibitor of nuclear factor kappa-B kinase subunit beta isoform X2 [K07209; EC 2.7.11.10]
* IKBKG (129023798): inhibitor of nuclear factor kappa-B kinase subunit gamma [K07210]
* PTPN11 (129009931): (RefSeq) tyrosine-protein phosphatase non-receptor type 11 isoform X1 [K07293; EC 3.1.3.48]
* 129033816: LOW QUALITY PROTEIN: tyrosine-protein phosphatase non-receptor type 11-like [K07293; EC 3.1.3.48]
* ZAP70 (129030523): tyrosine-protein kinase ZAP-70 [K07360; EC 2.7.10.2]
* LAT (129015816): linker for activation of T cells family member 1 [K07362]
* KRAS (129009714): GTPase KRas [K07827]
* NRAS (129019833): GTPase NRas [K07828]
* RRAS (129020844): Ras-related protein R-Ras [K07829]
* RRAS2 (129007946): Ras-related protein R-Ras2 [K07830]
* 129041705: Ras-related protein R-Ras2 [K07830]
* MRAS (129033576): Ras-related protein M-Ras [K07831]
* RALA (129040786): Ras-related protein Ral-A [K07834]
* RALB (129031693): Ras-related protein Ral-B [K07835]
* RAP1B (129009944): Ras-related protein Rap-1B [K07836]
* RAC2 (129023033): Ras-related C3 botulinum toxin substrate 2 [K07860]
* RAC3 (129017182): Ras-related C3 botulinum toxin substrate 3 [K07861]
* RAB5A (129032546): Ras-related protein Rab-5A [K07887]
* 129040898: Ras-related protein Rab-5A [K07887]
* RAB5B (129009304): Ras-related protein Rab-5B [K07888]
* RAB5C (129017266): Ras-related protein Rab-5C [K07889]
* ARF6 (129012188): ADP-ribosylation factor 6 [K07941]
* RASSF5 (129032611): Ras association domain-containing protein 5 [K08015]
* RAPGEF5 (129040453): Rap guanine nucleotide exchange factor 5 [K08019]
* NF1 (129018323): neurofibromin 1 [K08052]
* RASA2 (129032623): Ras GTPase-activating protein 2 [K08053]
* GAB2 (129007257): GRB2-associated-binding protein 2 [K08091]
* RGL4 (129022987): ral guanine nucleotide dissociation stimulator [K08732]
* RALGDS (129043972): ral guanine nucleotide dissociation stimulator [K08732]
* RALBP1 (129018910): RalA-binding protein 1 [K08773]
* TGFA (129030679): (RefSeq) protransforming growth factor alpha isoform X1 [K08774]
* ABL2 (129017338): (RefSeq) tyrosine-protein kinase ABL2 isoform X2 [K08887; EC 2.7.10.2]
* REL (129030131): c-Rel proto-oncogene protein [K09254]
* GAB1 (129035058): GRB2-associated-binding protein 1 [K09593]
* RASSF1 (129033992): Ras association domain-containing protein 1 [K09850]
* BRAP (129009353): (RefSeq) BRCA1-associated protein isoform X1 [K10632; EC 2.3.2.27]
* 129040062: T-cell receptor beta chain V region [K10785]
* 129041607: T-cell receptor beta chain V region [K10785]
* 129041621: T-cell receptor beta chain V region [K10785]
* 129041626: T-cell receptor beta chain V region [K10785]
* RASGRF2 (129037555): Ras-specific guanine nucleotide-releasing factor 2 [K12326]
* FOXO4 (129023892): forkhead box protein O4 [K12358]
* RASGRP2 (129008790): RAS guanyl-releasing protein 2 [K12361]
* RASGRP3 (129030190): RAS guanyl-releasing protein 3 [K12362]
* RASGRP4 (129019619): RAS guanyl-releasing protein 4 [K12363]
* RASA3 (129011835): Ras GTPase-activating protein 3 [K12380]
* 129015281: Ras GTPase-activating protein 3 [K12380]
* 129016291: Ras GTPase-activating protein 3 [K12380]
* NTF4 (129020244): (RefSeq) neurotrophin-4 [K12457]
* PLA1A (129033432): (RefSeq) phospholipase A1 member A isoform X1 [K13618; EC 3.1.1.111]
* IGF2 (129007932): (RefSeq) insulin-like growth factor II isoform X2 [K13769]
* KSR1 (129018290): kinase suppressor of Ras 1 [K14958]
* PLA2G4A (129013973): (RefSeq) cytosolic phospholipase A2 isoform X1 [K16342; EC 3.1.1.4]
* PLA2G4E (129014595): (RefSeq) cytosolic phospholipase A2 epsilon isoform X1 [K16342; EC 3.1.1.4]
* PLA2G4D (129014596): (RefSeq) cytosolic phospholipase A2 delta [K16342; EC 3.1.1.4]
* PLA2G4F (129014597): (RefSeq) cytosolic phospholipase A2 zeta [K16342; EC 3.1.1.4]
* PLA2G4C (129019459): (RefSeq) cytosolic phospholipase A2 gamma isoform X1 [K16342; EC 3.1.1.4]
* PLA2G6 (129023066): (RefSeq) 85/88 kDa calcium-independent phospholipase A2 isoform X1 [K16343; EC 3.1.1.4]
* PLAAT2 (129007993): (RefSeq) phospholipase A and acyltransferase 2 [K16817; EC 3.1.1.32, 3.1.1.4]
* PLAAT3 (129008089): (RefSeq) phospholipase A and acyltransferase 3 [K16817; EC 3.1.1.32, 3.1.1.4]
* VEGFB (129008818): (RefSeq) vascular endothelial growth factor B isoform X1 [K16858]
* PGF (129012603): (RefSeq) placenta growth factor isoform X1 [K16859]
* PDGFB (129023588): (RefSeq) platelet-derived growth factor subunit B isoform X1 [K17386]
* SHC2 (129026077): SHC-transforming protein 2 [K17447]
* SHC3 (129044343): SHC-transforming protein 3 [K17448]
* SHC4 (129014141): SHC-transforming protein 4 [K17449]
* 129041178: Ras GTPase-activating protein 4 [K17630]
* SYNGAP1 (129037874): Ras/Rap GTPase-activating protein SynGAP [K17631]
* RASAL1 (129010050): RAS protein activator-like 1 [K17632]
* RASAL2 (129018945): RAS protein activator-like 2 [K17633]
* RASAL3 (129020902): RAS protein activator-like 3 [K17634]
* RGL1 (129009774): ral guanine nucleotide dissociation stimulator-like 1 [K17635]
* RGL2 (129039488): ral guanine nucleotide dissociation stimulator-like 2 [K17636]
* EXOC2 (129038185): exocyst complex component 2 [K17637]
* RIN1 (129008382): Ras and Rab interactor 1 [K17638]
* FGF1 (129036937): (RefSeq) fibroblast growth factor 1 isoform X1 [K18496]
* FGF2 (129035002): (RefSeq) fibroblast growth factor 2 [K18497]
* KSR2 (129010493): (RefSeq) kinase suppressor of Ras 2 [K18529; EC 2.7.11.1]
* SHOC2 (129006644): leucine-rich repeat protein SHOC2 [K19613]
* 129016907: leucine-rich repeat protein SHOC2 [K19613]
* PRKCB (129015694): (RefSeq) protein kinase C beta type isoform X1 [K19662; EC 2.7.11.13]
* PRKCG (129019849): (RefSeq) protein kinase C gamma type [K19663; EC 2.7.11.13]
* ETS2 (129022460): C-ets-2 [K21932]
* FGF23 (129010205): (RefSeq) fibroblast growth factor 23 [K22428]
* FGF21 (129019792): (RefSeq) fibroblast growth factor 21 [K22429]
* FGF19 (129008461): (RefSeq) fibroblast growth factor 19 [K22603]
* RALGAPA1 (129012228): Ral GTPase-activating protein subunit alpha [K25768]
* RALGAPA2 (129021505): Ral GTPase-activating protein subunit alpha [K25768]
* RALGAPB (129021867): Ral GTPase-activating protein subunit beta [K25769]
